A KEGG organism pathway
Organism: Dickeya lacustris (Prokaryotes > Bacteria > Enterobacteria > Dickeya)
Genes are placed on KEGG's reference pathway by orthology. The organism may not use every step.

Reaction sequence 1 (genes listed for only part of it)
Step 1: L-Glutamate => 4-Aminobutanoate. Reaction R00261. No gene is listed for this step.
Step 2: 4-Aminobutanoate <=> Succinate semialdehyde. 4-Aminobutanoate + 2-Oxoglutarate <=> Succinate semialdehyde + L-Glutamate (R01648, EC 2.6.1.19). Catalysed by 4-aminobutyrate aminotransferase: O1Q98_03215.
Step 3: Succinate semialdehyde => Succinate. Succinate semialdehyde + NAD+ + H2O <=> Succinate + NADH + H+ (R00713, EC 1.2.1.16). Catalysed by succinate-semialdehyde dehydrogenase / glutarate-semialdehyde dehydrogenase: O1Q98_03210. Alternatively: Succinate semialdehyde + NADP+ + H2O <=> Succinate + NADPH + H+ (R00714, EC 1.2.1.16, 1.2.1.79). Catalysed by succinate-semialdehyde dehydrogenase / glutarate-semialdehyde dehydrogenase: O1Q98_03210.

Further reactions
- Succinate <=> Fumarate. Quinone + Succinate <=> Hydroquinone + Fumarate (R02164, EC 1.3.5.1). Catalysed by succinate dehydrogenase flavoprotein subunit: sdhA (O1Q98_18005); succinate dehydrogenase iron-sulfur subunit: O1Q98_18010; succinate dehydrogenase cytochrome b subunit: sdhC (O1Q98_17995); succinate dehydrogenase membrane anchor subunit: sdhD (O1Q98_18000); succinate dehydrogenase flavoprotein subunit: frdA (O1Q98_13935); succinate dehydrogenase iron-sulfur subunit: O1Q98_13930; succinate dehydrogenase subunit C: frdC (O1Q98_13925); succinate dehydrogenase subunit D: frdD (O1Q98_13920).
- (R)-Malate <=> Pyruvate. (R)-Malate + NAD+ <=> Pyruvate + CO2 + NADH + H+ (R00215, EC 1.1.1.83). Catalysed by tartrate dehydrogenase/decarboxylase / D-malate dehydrogenase: O1Q98_07455.
- Pyruvate => Acetyl-CoA. Acetyl-CoA + Formate <=> CoA + Pyruvate (R00212, EC 2.3.1.54). Catalysed by formate C-acetyltransferase: pflB (O1Q98_00760).
- Pyruvate => (S)-2-Acetolactate. (S)-2-Acetolactate + CO2 <=> 2 Pyruvate (R00226, EC 2.2.1.6). Catalysed by acetolactate synthase I/II/III large subunit: alsS (O1Q98_08295), ilvG (O1Q98_12705), ilvB (O1Q98_14510), ilvI (O1Q98_14580); acetolactate synthase I/III small subunit: ilvN (O1Q98_14505), ilvN (O1Q98_14585); acetolactate synthase II small subunit: ilvM (O1Q98_12710).
- (S)-2-Acetolactate => (R)-Acetoin. (S)-2-Acetolactate <=> (R)-Acetoin + CO2 (R02948, EC 4.1.1.5). Catalysed by acetolactate decarboxylase: budA (O1Q98_08300).
- (R)-Acetoin <=> (R,R)-Butane-2,3-diol. (R,R)-Butane-2,3-diol + NAD+ <=> (R)-Acetoin + NADH + H+ (R02946, EC 1.1.1.4). Catalysed by meso-butanediol dehydrogenase / (S,S)-butanediol dehydrogenase / diacetyl reductase: O1Q98_07235.
- Diacetyl => (R)-Acetoin. (R)-Acetoin + NAD+ <=> Diacetyl + NADH + H+ (R02855, EC 1.1.1.303). Catalysed by meso-butanediol dehydrogenase / (S,S)-butanediol dehydrogenase / diacetyl reductase: O1Q98_07235.
- Diacetyl => (S)-Acetoin. Diacetyl + NADH + H+ <=> (S)-Acetoin + NAD+ (R09078, EC 1.1.1.304). Catalysed by meso-butanediol dehydrogenase / (S,S)-butanediol dehydrogenase / diacetyl reductase: O1Q98_07235.
- (S)-Acetoin <=> (S,S)-Butane-2,3-diol. (S,S)-Butane-2,3-diol + NAD+ <=> (S)-Acetoin + NADH + H+ (R03707, EC 1.1.1.76). Catalysed by meso-butanediol dehydrogenase / (S,S)-butanediol dehydrogenase / diacetyl reductase: O1Q98_07235.
- Pyruvate => Acetyl-CoA. 2 Reduced ferredoxin + Acetyl-CoA + CO2 + 2 H+ <=> 2 Oxidized ferredoxin + Pyruvate + CoA (R01196, EC 1.2.7.1). Catalysed by pyruvate-ferredoxin/flavodoxin oxidoreductase: nifJ (O1Q98_08030).
- Butanal => Butanoyl-CoA. Butanal + CoA + NAD+ <=> Butanoyl-CoA + NADH + H+ (R01172, EC 1.2.1.10). Catalysed by acetaldehyde dehydrogenase / alcohol dehydrogenase: adhE (O1Q98_02105).
- Crotonoyl-CoA <=> (S)-3-Hydroxybutanoyl-CoA. (S)-3-Hydroxybutanoyl-CoA <=> Crotonoyl-CoA + H2O (R03026, EC 4.2.1.17). Catalysed by 3-hydroxyacyl-CoA dehydrogenase / enoyl-CoA hydratase / 3-hydroxybutyryl-CoA epimerase: fadJ (O1Q98_05485); 3-hydroxyacyl-CoA dehydrogenase / enoyl-CoA hydratase / 3-hydroxybutyryl-CoA epimerase / enoyl-CoA isomerase: fadB (O1Q98_10410).
- (S)-3-Hydroxybutanoyl-CoA <=> Acetoacetyl-CoA. (S)-3-Hydroxybutanoyl-CoA + NAD+ <=> Acetoacetyl-CoA + NADH + H+ (R01975, EC 1.1.1.35). Catalysed by 3-hydroxyacyl-CoA dehydrogenase / enoyl-CoA hydratase / 3-hydroxybutyryl-CoA epimerase: fadJ; 3-hydroxyacyl-CoA dehydrogenase / enoyl-CoA hydratase / 3-hydroxybutyryl-CoA epimerase / enoyl-CoA isomerase: fadB.
- (S)-3-Hydroxybutanoyl-CoA <=> (R)-3-Hydroxybutanoyl-CoA (R03276, EC 5.1.2.3). Catalysed by 3-hydroxyacyl-CoA dehydrogenase / enoyl-CoA hydratase / 3-hydroxybutyryl-CoA epimerase: fadJ; 3-hydroxyacyl-CoA dehydrogenase / enoyl-CoA hydratase / 3-hydroxybutyryl-CoA epimerase / enoyl-CoA isomerase: fadB.
- meso-2,3-Butanediol <=> (R)-Acetoin. meso-2,3-Butanediol + NAD+ <=> (R)-Acetoin + NADH + H+ (R10505, EC 1.1.1.-). Catalysed by meso-butanediol dehydrogenase / (S,S)-butanediol dehydrogenase / diacetyl reductase: O1Q98_07235.

Compounds on the reference map, across all species
Pyruvate; Acetyl-CoA; L-Glutamate; 2-Oxoglutarate; Succinate; Succinyl-CoA; Fumarate; Methanol; Butanoyl-CoA; Acetoacetate; Acetone; Succinate semialdehyde; Butanoic acid; Acetoacetyl-CoA; 4-Aminobutanoate; (S)-3-Hydroxy-3-methylglutaryl-CoA; (R)-Malate; Diacetyl; (R)-Acetoin; Crotonoyl-CoA; 4-Hydroxybutanoic acid; (R)-3-Hydroxybutanoate; (S)-3-Hydroxybutanoyl-CoA; Maleic acid; Butanal; (S)-Acetoin; Propan-2-ol; Vinylacetyl-CoA; Glutaconyl-1-CoA; Butanoylphosphate; 2-Hydroxyglutarate; (R,R)-Butane-2,3-diol; (S,S)-Butane-2,3-diol; 2-Hydroxyglutaryl-CoA; (R)-3-Hydroxybutanoyl-CoA; (R)-3-((R)-3-Hydroxybutanoyloxy)butanoate; (S)-2-Acetolactate; 1-Butanol; Poly-beta-hydroxybutyrate; 3-Butynoate; 3-Butyn-1-al; 3-Butyn-1-ol; 4-Hydroxybutyryl-CoA; Methyl acetate; meso-2,3-Butanediol; Propane; Butane

The pathway described above: Butanoate metabolism - Dickeya lacustris
KEGG pathway dlc00650
Class: Metabolism > Carbohydrate metabolism

Related pathways
- Glycolysis / Gluconeogenesis; Citrate cycle (TCA cycle); Alanine, aspartate and glutamate metabolism; Arginine and proline metabolism; Pyruvate metabolism; Vitamin B6 metabolism
